Target: Gcg
Organism: Mus musculus (translated from human by orthology)
Identifier: P55095
Protein name: Pro-glucagon

Regulation collected from pathway and interaction resources:
1. Signalling regulators without a cited paper, each activates Gcg: Calca, Dpp4, Foxa1, Gpbar1, Npy [Wang]
2. Signalling regulators without a cited paper, each inhibits Gcg: Foxa2, Sst [Wang]
3. Pax6 (Paired box protein Pax-6) induces transcription of Gcg [ExTRI, JASPAR, NTNU.Curated, SIGNOR, TRRUST, DoRothEA confidence C; PMID 10094478, 10319322, 10506141, 10862760, 10938089, 11457839, 11707457, 11773447, 11845228, 12783165, 14765989, 15590659, 17263687, 17901057, 17962386, 19217949, 19223471, 19338578, 20592023, 21824252, 21824254, 22426149, 9224716, 9933606]
4. Pdx1 (Pancreas/duodenum homeobox protein 1) induces transcription of Gcg [ExTRI, GEREDB, NTNU.Curated; PMID 10440129, 12193567, 12716747, 12783165, 14550306, 17263687, 19245309, 19785038, 20531294, 21824254, 23331010, 23434589, 9637677]
5. Foxa2 (Hepatocyte nuclear factor 3-beta) induces transcription of Gcg [ARACNe-GTEx, ExTRI, NTNU.Curated, TRRUST, DoRothEA confidence D; PMID 10026208, 11773447, 11875061, 15828872, 21824254, 7776982, 8164696, 9121428]
6. Cdx2 (Homeobox protein CDX-2) induces transcription of Gcg [ExTRI, NTNU.Curated; PMID 10506141, 11773447, 14765989, 16574312, 17263687, 17901057, 9933606]
7. Maf (Transcription factor Maf) induces transcription of Gcg [ExTRI, NTNU.Curated; PMID 11457839, 14765989, 17263687, 17901057, 19223471, 20592023, 21824254]
8. Mafb (Transcription factor MafB) induces transcription of Gcg [ExTRI, GEREDB, NTNU.Curated; PMID 16443760, 17360442, 17901057, 18199433, 18515495, 20592023, 21824254]
9. Isl1 (Insulin gene enhancer protein ISL-1) induces transcription of Gcg [ARACNe-GTEx, ExTRI, NTNU.Curated, TRRUST, DoRothEA confidence D; PMID 12716747, 14664703, 14765989, 21824252]
10. Foxa1 (Hepatocyte nuclear factor 3-alpha) induces transcription of Gcg [ARACNe-GTEx, ExTRI, NTNU.Curated, TRRUST, DoRothEA confidence D; PMID 15631623, 15828872, 21824252]
11. Pax2 induces transcription of Gcg [ExTRI, GEREDB, NTNU.Curated, RegNetwork, TRED, DoRothEA confidence D; PMID 10938089, 11940591, 15012626]
12. Arx (Homeobox protein ARX) induces transcription of Gcg [ExTRI, NTNU.Curated; PMID 16988001, 21824254]
13. Nkx6-1 (Homeobox protein Nkx-6.1) represses transcription of Gcg [ExTRI, NTNU.Curated; PMID 17263687, 21824254]
14. Foxm1 induces transcription of Gcg [ExTRI, NTNU.Curated; PMID 11773447]
15. Foxo1 (Forkhead box protein O1) induces transcription of Gcg [ExTRI, NTNU.Curated; PMID 17062568]
16. Sox4 (Transcription factor SOX-4) induces transcription of Gcg [ExTRI, NTNU.Curated; PMID 16055112]
17. Sox9 (Transcription factor SOX-9) represses transcription of Gcg [ExTRI, NTNU.Curated; PMID 21983268]
18. Binding partners, no direction known: Cpe [HPRD, SPIKE; PMID 11375130, 16189514]; Gcg [HINT, IntAct; PMID 22212535, 31235909]; Ide [DIP, HINT, IntAct; PMID 17051221, 31086331]; Mep1a [HINT, HPRD; PMID 11278902, 7340337]